Pathway: Carbon fixation in photosynthetic organisms - Carica papaya (papaya)
KEGG pathway cpap00710
Organism: Carica papaya (papaya) (Eukaryotes > Plants > Eudicots > Papaya family)
The steps and any description are KEGG's general ones. This genome's genes are matched to them by orthology.
Class: Metabolism > Energy metabolism

Reductive pentose phosphate cycle (Calvin cycle) (module M00165, complete in this genome)
1. CO2 + D-Ribulose 1,5-bisphosphate => 3-Phospho-D-glycerate. D-Ribulose 1,5-bisphosphate + CO2 + H2O <=> 2 3-Phospho-D-glycerate (R00024, EC 4.1.1.39). Catalysed by ribulose-bisphosphate carboxylase large chain: rbcL (5878390); ribulose-bisphosphate carboxylase small chain: 110814144, 110824084, 110824180, 110826094.
2. 3-Phospho-D-glycerate => 3-Phospho-D-glyceroyl phosphate. ATP + 3-Phospho-D-glycerate <=> ADP + 3-Phospho-D-glyceroyl phosphate (R01512, EC 2.7.2.3). Catalysed by phosphoglycerate kinase: 110808310, 110814219, 110821331.
3. 3-Phospho-D-glyceroyl phosphate => D-Glyceraldehyde 3-phosphate. D-Glyceraldehyde 3-phosphate + Orthophosphate + NAD+ <=> 3-Phospho-D-glyceroyl phosphate + NADH + H+ (R01061, EC 1.2.1.12). Catalysed by glyceraldehyde 3-phosphate dehydrogenase (phosphorylating): 110808961, GAPCP-2 (110817278), 110822939. Alternatively: D-Glyceraldehyde 3-phosphate + Orthophosphate + NADP+ <=> 3-Phospho-D-glyceroyl phosphate + NADPH + H+ (R01063, EC 1.2.1.13). Catalysed by glyceraldehyde-3-phosphate dehydrogenase (NADP+) (phosphorylating): 110813067, GAPB (110818294).
4. D-Glyceraldehyde 3-phosphate <=> Glycerone phosphate (R01015, EC 5.3.1.1). Catalysed by triosephosphate isomerase (TIM): 110812205, TIM (110816597), TPI (110824204).
5. D-Glyceraldehyde 3-phosphate + Glycerone phosphate => D-Fructose 1,6-bisphosphate. D-Fructose 1,6-bisphosphate <=> Glycerone phosphate + D-Glyceraldehyde 3-phosphate (R01068, EC 4.1.2.13). Catalysed by fructose-bisphosphate aldolase, class I: 110809598, PDE345 (110813409), 110820665, 110822187.
6. D-Fructose 1,6-bisphosphate => D-Fructose 6-phosphate. D-Fructose 1,6-bisphosphate + H2O <=> D-Fructose 6-phosphate + Orthophosphate (R00762, EC 3.1.3.11). Catalysed by fructose-1,6-bisphosphatase I: HCEF1 (110814261), FBP (110818859), 110818970.
7. D-Fructose 6-phosphate + D-Glyceraldehyde 3-phosphate <=> D-Erythrose 4-phosphate + D-Xylulose 5-phosphate (R01067, EC 2.2.1.1). Catalysed by transketolase: 110819438, 110823460.
8. D-Erythrose 4-phosphate + Glycerone phosphate => Sedoheptulose 1,7-bisphosphate. Sedoheptulose 1,7-bisphosphate <=> Glycerone phosphate + D-Erythrose 4-phosphate (R01829, EC 4.1.2.13). Catalysed by fructose-bisphosphate aldolase, class I: 110809598, PDE345, 110820665, 110822187.
9. From the product of step 7: D-Erythrose 4-phosphate + D-Fructose 6-phosphate => Sedoheptulose 7-phosphate + D-Glyceraldehyde 3-phosphate. Sedoheptulose 7-phosphate + D-Glyceraldehyde 3-phosphate <=> D-Erythrose 4-phosphate + D-Fructose 6-phosphate (R08575, EC 2.2.1.2). Catalysed by transaldolase: 110807752, TRA2 (110816386), 110817525.
10. From the product of step 8: Sedoheptulose 1,7-bisphosphate => Sedoheptulose 7-phosphate. Sedoheptulose 1,7-bisphosphate + H2O <=> Sedoheptulose 7-phosphate + Orthophosphate (R01845, EC 3.1.3.37). Catalysed by sedoheptulose-bisphosphatase: SBPASE (110819314).
11. Sedoheptulose 7-phosphate + D-Glyceraldehyde 3-phosphate <=> D-Ribose 5-phosphate + D-Xylulose 5-phosphate (R01641, EC 2.2.1.1). Catalysed by transketolase: 110819438, 110823460.
12. D-Ribose 5-phosphate <=> D-Ribulose 5-phosphate (R01056, EC 5.3.1.6). Catalysed by ribose 5-phosphate isomerase A: EMB3119 (110809682), RSW10 (110813460), 110826062.
13. From the product of step 11: D-Xylulose 5-phosphate => D-Ribulose 5-phosphate. D-Ribulose 5-phosphate <=> D-Xylulose 5-phosphate (R01529, EC 5.1.3.1). Catalysed by ribulose-phosphate 3-epimerase: 110807443, RPE (110810107).
14. D-Ribulose 5-phosphate => D-Ribulose 1,5-bisphosphate. ATP + D-Ribulose 5-phosphate <=> ADP + D-Ribulose 1,5-bisphosphate (R01523, EC 2.7.1.19). Catalysed by phosphoribulokinase: PRK (110808289).

C4-dicarboxylic acid cycle, NAD - malic enzyme type (module M00171, complete in this genome)
1. Phosphoenolpyruvate => Oxaloacetate. Orthophosphate + Oxaloacetate <=> H2O + Phosphoenolpyruvate + CO2 (R00345, EC 4.1.1.31). Catalysed by phosphoenolpyruvate carboxylase: PPC3 (110810919), PPC2 (110814687), PPC4 (110824156).
2. Oxaloacetate <=> L-Aspartate. L-Aspartate + 2-Oxoglutarate <=> Oxaloacetate + L-Glutamate (R00355, EC 2.6.1.1). Catalysed by aspartate aminotransferase, cytoplasmic: ASP3 (110812471); aspartate aminotransferase, mitochondrial: 110811613, ASP1 (110814752).
3. L-Aspartate <=> Oxaloacetate. Reaction R00355 (ASP3, 110811613, ASP1), as in step 2 of module M00171.
4. Oxaloacetate => (S)-Malate. (S)-Malate + NAD+ <=> Oxaloacetate + NADH + H+ (R00342, EC 1.1.1.37). Catalysed by malate dehydrogenase: C-NAD-MDH1 (110815859); malate dehydrogenase: 110808921, PMDH1 (110809086), PMDH2 (110818995), MDH (110823592).
5. (S)-Malate => Pyruvate. (S)-Malate + NAD+ <=> Pyruvate + CO2 + NADH + H+ (R00214, EC 1.1.1.39). Catalysed by malate dehydrogenase (decarboxylating): NAD-ME1 (110814719), NAD-ME2 (110819439).
6. Pyruvate <=> L-Alanine. L-Alanine + 2-Oxoglutarate <=> Pyruvate + L-Glutamate (R00258, EC 2.6.1.2). Catalysed by alanine transaminase: ALAAT2 (110818370); glutamate--glyoxylate aminotransferase: AOAT2 (110817151).
7. L-Alanine <=> Pyruvate. Reaction R00258 (ALAAT2, AOAT2), as in step 6 of module M00171.
8. Pyruvate => Phosphoenolpyruvate. ATP + Pyruvate + Orthophosphate <=> AMP + Phosphoenolpyruvate + Diphosphate (R00206, EC 2.7.9.1). Catalysed by pyruvate, orthophosphate dikinase: PPDK (110819914).

C4-dicarboxylic acid cycle, NADP - malic enzyme type (module M00172, complete in this genome)
1. Phosphoenolpyruvate => Oxaloacetate. Reaction R00345 (PPC3, PPC2, PPC4), as in step 1 of module M00171.
2. Oxaloacetate => (S)-Malate. (S)-Malate + NADP+ <=> Oxaloacetate + NADPH + H+ (R00343, EC 1.1.1.82). Catalysed by malate dehydrogenase (NADP+): 110817875.
3. (S)-Malate <=> Pyruvate + CO2. (S)-Malate + NADP+ <=> Pyruvate + CO2 + NADPH + H+ (R00216, EC 1.1.1.40). Catalysed by malate dehydrogenase (oxaloacetate-decarboxylating)(NADP+): NADP-ME1 (110816266), 110818318, 110822044.
4. Pyruvate => Phosphoenolpyruvate. Reaction R00206 (PPDK), as in step 8 of module M00171.

Further reactions
  Oxaloacetate => Phosphoenolpyruvate. ATP + Oxaloacetate <=> ADP + Phosphoenolpyruvate + CO2 (R00341, EC 4.1.1.49). Catalysed by phosphoenolpyruvate carboxykinase (ATP): 110807858, 110809076.

Compounds on the reference map, across all species
H2O; CO2; Pyruvate; Oxaloacetate; L-Alanine; L-Aspartate; Phosphoenolpyruvate; D-Fructose 6-phosphate; Glycerone phosphate; D-Ribose 5-phosphate; D-Glyceraldehyde 3-phosphate; (S)-Malate; 3-Phospho-D-glycerate; D-Ribulose 5-phosphate; D-Xylulose 5-phosphate; 3-Phospho-D-glyceroyl phosphate; D-Erythrose 4-phosphate; D-Fructose 1,6-bisphosphate; Sedoheptulose 1,7-bisphosphate; D-Ribulose 1,5-bisphosphate; Sedoheptulose 7-phosphate

Modules complete in this genome
  C4-dicarboxylic acid cycle, phosphoenolpyruvate carboxykinase type (M00170)
  C4-dicarboxylic acid cycle, NAD - malic enzyme type (M00171)
  C4-dicarboxylic acid cycle, NADP - malic enzyme type (M00172)
  CAM (Crassulacean acid metabolism), dark (M00168)
  Reductive pentose phosphate cycle (Calvin cycle) (M00165)
  CAM (Crassulacean acid metabolism), light (M00169)

Related pathways
  Glycolysis / Gluconeogenesis; Phenylalanine, tyrosine and tryptophan biosynthesis; Glyoxylate and dicarboxylate metabolism
